Reactions with no subsystem in unclassified Oscillospiraceae (metagenomic species pangenome msp_0932) (part 2 of 2)
Subsystem of Gut microbiome atlas model msp_0932, a genome-scale metabolic model of unclassified Oscillospiraceae (metagenomic species pangenome msp_0932). It holds 372 reactions.

reaction | equation | compartment | EC | gene rule | PMID
di-trans,poly-cis-decaprenyl-diphosphate:isopentenyl-diphosphate | Isopentenyldiphosphate + all trans Decaprenyl diphosphate => PPi + Bactoprenyl diphosphate | cytosol | 2.5.1.31 | - | -
murein polymerizing transglycosylase 2 (three linked units) | Undecaprenyl-diphospho-N-acetylmuramoyl--N-acetylglucosamine-L-ala-D-glu-meso-2-6-diaminopimeloyl-D-ala-D-ala + two linked disacharide pentapeptide murein units (uncrosslinked, middle of chain) <=> Bactoprenyl diphosphate + three linked disacharide pentapeptide murein units (uncrosslinked, middle of chain) | cytosol | - | - | -
murein crosslinking transpeptidase 1A:(A2pm->D-ala) (periplasm) | three linked disacharide pentapeptide murein units (uncrosslinked, middle of chain) <=> 2 D-Alanine + three disacharide linked murein units (pentapeptide crosslinked tetrapeptide (A2pm->D-ala) tetrapeptide corsslinked tetrapeptide (A2pm->D-ala)) (middle of chain) | cytosol | - | - | -
murein D,D-carboxypeptidase (murein5px4p) (periplasm) | H2O + two disacharide linked murein units, pentapeptide crosslinked tetrapeptide (A2pm->D-ala) (middle of chain) <=> D-Alanine + two disacharide linked murein units, tetrapeptide corsslinked tetrapeptide (A2pm->D-ala) (middle of chain) | cytosol | 3.4.16.4 | - | -
murein D,D-carboxypeptidase (murein5px4px4p) (periplasm) | H2O + three disacharide linked murein units (pentapeptide crosslinked tetrapeptide (A2pm->D-ala) tetrapeptide corsslinked tetrapeptide (A2pm->D-ala)) (middle of chain) <=> D-Alanine + three disacharide linked murein units (tetrapeptide crosslinked tetrapeptide (A2pm->D-ala) & tetrapeptide corsslinked tetrapeptide (A2pm->D-ala)) (middle of chain) | cytosol | 3.4.16.4 | - | -
murein D,D-carboxypeptidase (murein5p5p) (periplasm) | H2O + two linked disacharide pentapeptide murein units (uncrosslinked, middle of chain) <=> D-Alanine + two linked disacharide pentapeptide and tetrapeptide murein units (uncrosslinked, middle of chain) | cytosol | 3.4.16.4 | - | -
murein D,D-carboxypeptidase (murein5p4p) (periplasm) | H2O + two linked disacharide pentapeptide and tetrapeptide murein units (uncrosslinked, middle of chain) <=> D-Alanine + two linked disacharide tetrapeptide murein units (uncrosslinked, middle of chain) | cytosol | 3.4.16.4 | - | -
murein D,D-carboxypeptidase (murein5p3p) (periplasm) | H2O + two linked disacharide pentapeptide and tripeptide murein units (uncrosslinked, middle of chain) <=> D-Alanine + two linked disacharide tetrapeptide and tripeptide murein units (uncrosslinked, middle of chain) | cytosol | 3.4.16.4 | - | -
murein L,D-carboxypeptidase (murein4p3p) (periplasm) | H2O + two linked disacharide tetrapeptide and tripeptide murein units (uncrosslinked, middle of chain) <=> D-Alanine + two linked disacharide tripeptide murein units (uncrosslinked, middle of chain) | cytosol | 3.4.17.13 | - | -
murein D,D-endopeptidase (murein5px4p) (periplasm) | H2O + two disacharide linked murein units, pentapeptide crosslinked tetrapeptide (A2pm->D-ala) (middle of chain) <=> two linked disacharide pentapeptide and tetrapeptide murein units (uncrosslinked, middle of chain) | cytosol | - | - | -
5'-ribonucleotide phosphohydrolase | H2O + 5'-Ribonucleotide => Phosphate + H+ + Ribonucleoside | cytosol | 3.1.3.5 | - | -
FACOAL140(ISO) | ATP + CoA + H+ + fa1 => PPi + AMP + fa1coa | cytosol | 6.2.1.3 | - | -
FACOAL150(anteiso) | ATP + CoA + H+ + fa4 => PPi + AMP + fa4coa | cytosol | 6.2.1.3 | - | -
FACOAL150(ISO) | ATP + CoA + H+ + fa3 => PPi + AMP + fa3coa | cytosol | 6.2.1.3 | - | -
FACOAL160(ISO) | ATP + CoA + H+ + fa6 => PPi + AMP + fa6coa | cytosol | 6.2.1.3 | - | -
FACOAL170(anteiso) | ATP + CoA + H+ + fa12 => PPi + AMP + fa12coa | cytosol | 6.2.1.3 | - | -
FACOAL170(ISO) | ATP + CoA + H+ + fa11 => PPi + AMP + fa11coa | cytosol | 6.2.1.3 | - | -
cysteine synthase (Thiosulfate) | H2S2O3 + O-Acetyl-L-serine + trdrd => Acetate + Sulfite + L-Cysteine + trdox | cytosol | 4.2.99.8, 2.5.1.47, 2.5.1.49 | - | -
Chloride:hydrogen-peroxide oxidoreductase | H2O2 + 2 Cl- + 2 RH <=> 2 H2O + 2 RCl | cytosol | 1.11.1.10 | - | -
chloride:hydrogen-peroxide oxidoreductase | H2O2 + Cl- + RH <=> 2 H2O + RCl | cytosol | 1.11.1.10 | - | -
Acyl phosphate phosphohydrolase | H2O + Acyl phosphate => Phosphate + Carboxylic acid + 2 H+ | cytosol | 3.6.1.7 | - | -
Secondary_alcohol:NAD+ oxidoreductase | NADH + H+ + Ketone => NAD + Secondary alcohol | cytosol | 1.1.1.1 | - | -
Orthophosphoric-monoester phosphohydrolase (alkaline optimum) | H2O + Phosphate monoester => Phosphate + Alcohol + H+ | cytosol | 3.1.3.1, 3.1.3.2 | - | -
Carboxylic-ester hydrolase | H2O + Carboxylic ester => Carboxylic acid + Alcohol + H+ | cytosol | 3.1.1.1 | - | -
L-Histidinal:NAD+ oxidoreductase | 2 NADH + H+ + L-Histidine => H2O + 2 NAD + L-Histidinal | cytosol | 1.1.1.23 | - | -
2-Lysophosphatidylcholine acylhydrolase | 2 H2O + Lecithin => 2 Carboxylic acid + 2 H+ + Glycerophosphocholine | cytosol | 3.1.1.5 | - | -
(S)-2-Hydroxy-acid:oxygen 2-oxidoreductase | O2 + (S)-2-Hydroxyacid => H2O2 + 2-Oxo acid | cytosol | 1.1.3.15 | - | -
rxn05778 | NADH + NH3 + 2-Oxo acid => H2O + NAD + alpha-Amino acid | cytosol | 1.4.1.1, 1.4.1.2, 1.4.1.3, 1.4.1.4, 1.4.1.5, 1.4.1.7, 1.4.1.8, 1.4.1.9, 1.4.1.10, 1.4.1.12, 1.4.1.15, 1.4.1.19, 1.4.1.20 | - | -
rxn05779 | NADPH + NH3 + 2-Oxo acid => H2O + NADP + alpha-Amino acid | cytosol | 1.4.1.1, 1.4.1.2, 1.4.1.3, 1.4.1.4, 1.4.1.5, 1.4.1.7, 1.4.1.8, 1.4.1.9, 1.4.1.10, 1.4.1.12, 1.4.1.15, 1.4.1.19, 1.4.1.20 | - | -
NADH:ubiquinone oxidoreductase | NADH + H+ + Q => NAD + QH2 | cytosol | 1.6.5.3 | - | -
Protein-tyrosine-phosphate phosphohydrolase | H2O + Protein tyrosine phosphate => Phosphate + H+ + Protein tyrosine | cytosol | 3.1.3.48 | - | -
UDPgalactose:beta-D-galactosyl-1,4-N-acetyl-D-glucosaminide | UDP-galactose + beta-D-Galactosyl-1,4-N-acetyl-D-glucosaminyl-R <=> UDP + alpha-D-Galactosyl-1,3-beta-D-galactosyl-1,4-N-acetyl-D- glucosaminyl-R | cytosol | 2.4.1.87 | - | -
rxn06285 | S-Adenosyl-L-methionine + DNA adenine => S-Adenosyl-homocysteine + H+ + DNA 6-methylaminopurine | cytosol | 2.1.1.72 | - | -
tRNA-uridine uracilmutase | tRNA uridine => tRNA pseudouridine | cytosol | 5.4.99.12 | - | -
alpha-L-fucoside fucohydrolase | H2O + alpha-L-Fucoside => Alcohol + L-Fucose | cytosol | 3.2.1.51 | - | -
(3R)-3-Hydroxyacyl-CoA hydro-lyase | (R)-3-Hydroxyacyl-CoA <=> H2O + cis-2,3-Dehydroacyl-CoA | cytosol | 4.2.1.17 | - | -
Hydrogen selenide:NADP+ oxidoreductase | 3 NADP + 9 H+ + Selenite => 3 H2O + 3 NADPH + Selenide | cytosol | 1.8.1.2 | - | -
tRNA-guanine:queuine tRNA-ribosyltransferase | Base Q + tRNA guanine => H+ + Guanine + tRNA queuine | cytosol | 2.4.2.29 | - | -
Monoamide of a dicarboxylic acid amidohydrolase | H2O + Monoamide of a dicarboxylic acid => NH3 + Dicarboxylate | cytosol | 3.5.1.3 | - | -
(S)-2-haloacid halidohydrolase | H2O + (S)-2-Haloacid <=> 2 H+ + Halide + (R)-2-Hydroxyacid | cytosol | 3.8.1.2, 3.8.1.10 | - | -
NADH:protein-disulfide oxidoreductase | NAD + Protein dithiol => NADH + H+ + Protein disulfide | cytosol | 1.8.1.8 | - | -
NADPH:protein-disulfide oxidoreductase | NADP + Protein dithiol <=> NADPH + H+ + Protein disulfide | cytosol | 1.8.1.8 | - | -
S-(2-Hydroxyacyl)glutathione hydrolase | H2O + S-(2-Hydroxyacyl)glutathione => GSH + 2-Hydroxy carboxylate | cytosol | 3.1.2.6 | - | -
arsenate reductase | 2 GSH + 2 H+ + Arsenate <=> H2O + Oxidized glutathione + Arsenite | cytosol | 1.20.4.1 | - | -
Aminoacyl-tRNA aminoacylhydrolase | H2O + N-Substituted aminoacyl-tRNA => H+ + tRNA + N-Substituted amino acid | cytosol | 3.1.1.29 | - | -
2'-Deoxyribonucleoside triphosphate:oxydized-thioredoxin | Ribonucleoside triphosphate + trdrd => H2O + 2'-Deoxyribonucleoside triphosphate + trdox | cytosol | 1.17.4.2 | - | -
Biotin:apo-[acetyl-CoA:carbondioxide ligase (ADP-forming)] ligase | ATP + H+ + BIOT + Apo-[acetyl-CoA carboxylase] => PPi + AMP + Holo-[acetyl-CoA carboxylase] | cytosol | 6.3.4.15 | - | -
Formate acetyltransferase-glycine | S-Adenosyl-L-methionine + Dihydroflavodoxin + [Formate C-acetyltransferase]-glycine <=> L-Methionine + 5'-Deoxyadenosine + Flavodoxin semiquinone + [Formate C-acetyltransferase]-glycin-2-yl radical | cytosol | 1.97.1.4 | - | -
rxn06889 | cis-3-Chloro-2-propene-1-ol => 2 H+ + cis-3-Chloroallyl aldehyde | cytosol | 1.1.1.1 | - | -
Formyl-L-methionyl peptide amidohydrolase | H2O + Formyl-L-methionyl peptide <=> Formate + H+ + Methionyl peptide | cytosol | 3.5.1.88 | - | -
rubredoxin:superoxide oxidoreductase | 2 H+ + O2- + Reduced rubredoxin <=> H2O2 + Oxidized rubredoxin | cytosol | 1.15.1.2 | - | -
rxn07056 | H2O + Amide => NH3 + Carboxylic acid | cytosol | 3.5.1.1, 3.5.1.2, 3.5.1.3, 3.5.1.4, 3.5.1.5, 3.5.1.6, 3.5.1.12, 3.5.1.19, 3.5.1.20, 3.5.1.29, 3.5.1.30, 3.5.1.35, 3.5.1.38, 3.5.1.42, 3.5.1.43, 3.5.1.44 | - | -
protein N6-(octanoyl)lysine:sulfur sulfurtransferase | 2 S-Adenosyl-L-methionine + 2 H2S + Protein N6-(octanoyl)lysine => 2 L-Methionine + 2 5'-Deoxyadenosine + Protein N6-(lipoyl)lysine | cytosol | 2.8.1.8 | - | -
3-oxoacyl-[acyl-carrier-protein] reductase (n-C12:1) | NADPH + H+ + 3-oxo-cis-dodec-5-enoyl-[acyl-carrier protein] => NADP + (R)-3-hydroxy-cis-dodec-5-enoyl-[acyl-carrier protein] | cytosol | 1.1.1.100 | - | -
3-oxoacyl-[acyl-carrier-protein] reductase (n-C14:1) | NADPH + H+ + 3-oxo-cis-myristol-7-eoyl-[acyl-carrier protein] => NADP + (R)-3-hydroxy-cis-myristol-7-eoyl-[acyl-carrier protein] | cytosol | 1.1.1.100 | - | -
3-oxoacyl-[acyl-carrier-protein] reductase (n-C16:1) | NADPH + H+ + 3-oxo-cis-palm-9-eoyl-[acyl-carrier protein] => NADP + (R)-3-hydroxy-cis-palm-9-eoyl-[acyl-carrier protein] | cytosol | 1.1.1.100 | - | -
3-oxoacyl-[acyl-carrier-protein] reductase (n-C18:0) | NADPH + H+ + 3-Oxooctadecanoyl-[acyl-carrier protein] => NADP + R-3-Hydroxyoctadecanoyl-acyl-carrierprotein- | cytosol | 1.1.1.100 | - | -
3-oxoacyl-[acyl-carrier-protein] reductase (n-C18:1) | NADPH + H+ + 3-oxo-cis-vacc-11-enoyl-[acyl-carrier protein] => NADP + (R)-3-hydroxy-cis-vacc-11-enoyl-[acyl-carrier protein] | cytosol | 1.1.1.100 | - | -
3-oxoacyl-[acyl-carrier-protein] reductase (n-C4:0) | NADPH + H+ + Acetoacetyl-ACP => NADP + (R)-3-Hydroxyacyl-[acyl-carrier protein] | cytosol | 1.1.1.100 | - | -
Amylomaltase (maltohexaose) | Maltose + Maltohexaose <=> D-Glucose + Maltoheptaose | cytosol | 2.4.1.25 | - | -
Glucokinase | ATP + D-Glucose => ADP + beta-D-Glucose 6-phosphate | cytosol | 2.7.1.2 | - | -
diacylglycerol kinase (n-C12:0) | ATP + 1,2-Diacyl-sn-glycerol didodecanoyl => ADP + 1,2-didodecanoyl-sn-glycerol 3-phosphate | cytosol | 2.7.1.107 | - | -
diacylglycerol kinase (n-C14:0) | ATP + 1,2-Diacyl-sn-glycerol ditetradecanoyl => ADP + 1,2-ditetradecanoyl-sn-glycerol 3-phosphate | cytosol | 2.7.1.107 | - | -
diacylglycerol kinase (n-C14:1) | ATP + 1,2-Diacyl-sn-glycerol ditetradec-7-enoyl => ADP + 1,2-ditetradec-7-enoyl-sn-glycerol 3-phosphate | cytosol | 2.7.1.107 | - | -
diacylglycerol kinase (n-C16:0) | ATP + 1,2-Diacyl-sn-glycerol dihexadecanoyl => ADP + 1,2-dihexadecanoyl-sn-glycerol 3-phosphate | cytosol | 2.7.1.107 | - | -
diacylglycerol kinase (n-C16:1) | ATP + 1,2-Diacyl-sn-glycerol dihexadec-9-enoyl => ADP + 1,2-dihexadec-9-enoyl-sn-glycerol 3-phosphate | cytosol | 2.7.1.107 | - | -
diacylglycerol kinase (n-C18:0) | ATP + 1,2-Diacyl-sn-glycerol dioctadecanoyl => ADP + 1,2-dioctadecanoyl-sn-glycerol 3-phosphate | cytosol | 2.7.1.107 | - | -
diacylglycerol kinase (n-C18:1) | ATP + 1,2-Diacyl-sn-glycerol dioctadec-11-enoyl => ADP + 1,2-dioctadec-11-enoyl-sn-glycerol 3-phosphate | cytosol | 2.7.1.107 | - | -
3-hydroxyacyl-CoA dehydratase (3-hydroxyoctadecanoyl-CoA) | H2O + (2E)-Octadecenoyl-CoA => (S)-3-Hydroxyoctadecanoyl-CoA | cytosol | 4.2.1.17 | - | -
fatty-acid-CoA ligase (decanoate transport via vectoral Co-A coupling) | ATP + CoA + H+ + Decanoate => PPi + AMP + Decanoyl-CoA | cytosol | 6.2.1.3 | - | -
fatty-acid-CoA ligase (hexanoate transport via vectoral Co-A coupling) | ATP + CoA + H+ + Hexanoate => PPi + AMP + Hexanoyl-CoA | cytosol | 6.2.1.3 | - | -
fatty-acid-CoA ligase (octanoate transport via vectoral Co-A coupling) | ATP + CoA + H+ + octanoate => PPi + AMP + Octanoyl-CoA | cytosol | 6.2.1.3 | - | -
aldose-1-epimerase | beta D-Galactose <=> Galactose | cytosol | 5.1.3.3 | - | -
Glycerophosphodiester phosphodiesterase (Glycerophosphoserine) | H2O + Glycerophosphoserine => L-Serine + Glycerol-3-phosphate | cytosol | 3.1.4.46 | - | -
L-Lactate dehydrogenase (ubiquinone) | L-Lactate + Ubiquinone-8 => Pyruvate + Ubiquinol-8 | cytosol | 1.1.2.3 | - | -
L-Lactate dehydrogenase (menaquinone) | L-Lactate + Menaquinone 8 => Pyruvate + Menaquinol 8 | cytosol | 1.1.2.3 | - | -
Lysophospholipase L1 (2-acylglycerophosphoethanolamine, n-C12:0) (periplasm) | H2O + 1-Acyl-sn-glycero-3-phosphoethanolamine dodecanoyl => H+ + Glycerophosphoethanolamine + ddca | cytosol | 3.1.1.5 | - | -
Lysophospholipase L1 (2-acylglycerophosphoethanolamine, n-C14:0) (periplasm) | H2O + 1-Acyl-sn-glycero-3-phosphoethanolamine tetradecanoyl => H+ + Glycerophosphoethanolamine + Myristic acid | cytosol | 3.1.1.5 | - | -
Lysophospholipase L1 (2-acylglycerophosphoethanolamine, n-C14:1) (periplasm) | H2O + 1-Acyl-sn-glycero-3-phosphoethanolamine tetradec-7-enoyl => H+ + Glycerophosphoethanolamine + tetradecenoate | cytosol | 3.1.1.5 | - | -
Lysophospholipase L1 (2-acylglycerophosphoethanolamine, n-C16:0) (periplasm) | H2O + 1-Acyl-sn-glycero-3-phosphoethanolamine hexadecanoyl => H+ + Palmitate + Glycerophosphoethanolamine | cytosol | 3.1.1.5 | - | -
Lysophospholipase L1 (2-acylglycerophosphoethanolamine, n-C16:1) (periplasm) | H2O + 1-Acyl-sn-glycero-3-phosphoethanolamine hexadec-9-enoyl => H+ + Glycerophosphoethanolamine + hexadecenoate | cytosol | 3.1.1.5 | - | -
Lysophospholipase L1 (2-acylglycerophosphoethanolamine, n-C18:0) (periplasm) | H2O + H+ + L-2-Lysophosphatidylethanolamine => Glycerophosphoethanolamine + ocdca | cytosol | 3.1.1.5 | - | -
Lysophospholipase L1 (2-acylglycerophosphoethanolamine, n-C18:1) (periplasm) | H2O + L-2-Lysophosphatidylethanolamine => H+ + Glycerophosphoethanolamine + octadecenoate | cytosol | 3.1.1.5 | - | -
Lysophospholipase L1 (2-acylglycerophosphoglycerol, n-C12:0) (periplasm) | H2O + 1-Acyl-sn-glycero-3-phosphoglycerol dodecanoyl => H+ + ddca + Glycerophosphoglycerol | cytosol | 3.1.1.5 | - | -
Glycerophosphodiester phosphodiesterase (Glycerophosphoglycerol) | H2O + Glycerophosphoglycerol => Glycerol-3-phosphate + Glycerol | cytosol | 3.1.4.46 | - | -
Lysophospholipase L1 (2-acylglycerophosphoglycerol, n-C14:0) (periplasm) | H2O + 1-Acyl-sn-glycero-3-phosphoglycerol tetradecanoyl => H+ + Glycerophosphoglycerol + Myristic acid | cytosol | 3.1.1.5 | - | -
Lysophospholipase L1 (2-acylglycerophosphoglycerol, n-C14:1) (periplasm) | H2O + 1-Acyl-sn-glycero-3-phosphoglycerol tetradec-7-enoyl => H+ + Glycerophosphoglycerol + tetradecenoate | cytosol | 3.1.1.5 | - | -
Lysophospholipase L1 (2-acylglycerophosphoglycerol, n-C16:0) (periplasm) | H2O + 1-Acyl-sn-glycero-3-phosphoglycerol hexadecanoyl => H+ + Palmitate + Glycerophosphoglycerol | cytosol | 3.1.1.5 | - | -
Lysophospholipase L1 (2-acylglycerophosphoglycerol, n-C16:1) (periplasm) | H2O + 1-Acyl-sn-glycero-3-phosphoglycerol hexadec-9-enoyl => H+ + Glycerophosphoglycerol + hexadecenoate | cytosol | 3.1.1.5 | - | -
Lysophospholipase L1 (2-acylglycerophosphoglycerol, n-C18:0) (periplasm) | H2O + 1-Acyl-sn-glycero-3-phosphoglycerol octadecanoyl => H+ + ocdca + Glycerophosphoglycerol | cytosol | 3.1.1.5 | - | -
Lysophospholipase L1 (2-acylglycerophosphoglycerol, n-C18:1) (periplasm) | H2O + 1-Acyl-sn-glycero-3-phosphoglycerol octadec-11-enoyl => H+ + Glycerophosphoglycerol + octadecenoate | cytosol | 3.1.1.5 | - | -
Lysophospholipase L2 (2-acylglycerophosphotidate, n-C12:0) | H2O + 2-dodecanoyl-sn-glycerol 3-phosphate => H+ + Glycerol-3-phosphate + ddca | cytosol | 3.1.1.5 | - | -
Lysophospholipase L2 (2-acylglycerophosphotidate, n-C14:0) | H2O + 2-tetradecanoyl-sn-glycerol 3-phosphate => H+ + Glycerol-3-phosphate + Myristic acid | cytosol | 3.1.1.5 | - | -
Lysophospholipase L2 (2-acylglycerophosphotidate, n-C14:1) | H2O + 2-tetradec-7-enoyl-sn-glycerol 3-phosphate => H+ + Glycerol-3-phosphate + tetradecenoate | cytosol | 3.1.1.5 | - | -
Lysophospholipase L2 (2-acylglycerophosphotidate, n-C16:0) | H2O + 2-hexadecanoyl-sn-glycerol 3-phosphate => H+ + Glycerol-3-phosphate + Palmitate | cytosol | 3.1.1.5 | - | -
Lysophospholipase L2 (2-acylglycerophosphotidate, n-C16:1) | H2O + 2-hexadec-9-enoyl-sn-glycerol 3-phosphate => H+ + Glycerol-3-phosphate + hexadecenoate | cytosol | 3.1.1.5 | - | -
Lysophospholipase L2 (2-acylglycerophosphotidate, n-C18:0) | H2O + 2-octadecanoyl-sn-glycerol 3-phosphate => H+ + Glycerol-3-phosphate + ocdca | cytosol | 3.1.1.5 | - | -
Lysophospholipase L2 (2-acylglycerophosphotidate, n-C18:1) | H2O + 2-octadec-11-enoyl-sn-glycerol 3-phosphate => H+ + Glycerol-3-phosphate + octadecenoate | cytosol | 3.1.1.5 | - | -
Lysophospholipase L2 (2-acylglycerophosphoethanolamine, n-C12:0) | H2O + 2-Acyl-sn-glycero-3-phosphoethanolamine dodecanoyl => H+ + Glycerophosphoethanolamine + ddca | cytosol | 3.1.1.5 | - | -
Lysophospholipase L2 (2-acylglycerophosphoethanolamine, n-C14:0) | H2O + 2-Acyl-sn-glycero-3-phosphoethanolamine tetradecanoyl => H+ + Glycerophosphoethanolamine + Myristic acid | cytosol | 3.1.1.5 | - | -
Lysophospholipase L2 (2-acylglycerophosphoethanolamine, n-C14:1) | H2O + 2-Acyl-sn-glycero-3-phosphoethanolamine tetradec-7-enoyl => H+ + Glycerophosphoethanolamine + tetradecenoate | cytosol | 3.1.1.5 | - | -
Lysophospholipase L2 (2-acylglycerophosphoethanolamine, n-C16:0) | H2O + 2-Acyl-sn-glycero-3-phosphoethanolamine (n-C16:0) => H+ + Palmitate + Glycerophosphoethanolamine | cytosol | 3.1.1.5 | - | -
Lysophospholipase L2 (2-acylglycerophosphoethanolamine, n-C16:1) | H2O + 2-Acyl-sn-glycero-3-phosphoethanolamine hexadec-9-enoyl => H+ + Glycerophosphoethanolamine + hexadecenoate | cytosol | 3.1.1.5 | - | -
Lysophospholipase L2 (2-acylglycerophosphoethanolamine, n-C18:0) | H2O + 2-Acyl-sn-glycero-3-phosphoethanolamine (n-C18:0) => H+ + Glycerophosphoethanolamine + ocdca | cytosol | 3.1.1.5 | - | -
Lysophospholipase L2 (2-acylglycerophosphoethanolamine, n-C18:1) | H2O + 2-Acyl-sn-glycero-3-phosphoethanolamine octadec-11-enoyl => H+ + Glycerophosphoethanolamine + octadecenoate | cytosol | 3.1.1.5 | - | -
Lysophospholipase L2 (2-acylglycerophosphoglycerol, n-C12:0) | H2O + 2-Acyl-sn-glycero-3-phosphoglycerol dodecanoyl => H+ + ddca + Glycerophosphoglycerol | cytosol | 3.1.1.5 | - | -
Lysophospholipase L2 (2-acylglycerophosphoglycerol, n-C14:0) | H2O + 2-Acyl-sn-glycero-3-phosphoglycerol tetradecanoyl => H+ + Glycerophosphoglycerol + Myristic acid | cytosol | 3.1.1.5 | - | -
Lysophospholipase L2 (2-acylglycerophosphoglycerol, n-C14:1) | H2O + 2-Acyl-sn-glycero-3-phosphoglycerol tetradec-7-enoyl => H+ + Glycerophosphoglycerol + tetradecenoate | cytosol | 3.1.1.5 | - | -
Lysophospholipase L2 (2-acylglycerophosphoglycerol, n-C16:0) | H2O + 2-Acyl-sn-glycero-3-phosphoglycerol hexadecanoyl => H+ + Palmitate + Glycerophosphoglycerol | cytosol | 3.1.1.5 | - | -
Lysophospholipase L2 (2-acylglycerophosphoglycerol, n-C16:1) | H2O + 2-Acyl-sn-glycero-3-phosphoglycerol hexadec-9-enoyl => H+ + Glycerophosphoglycerol + hexadecenoate | cytosol | 3.1.1.5 | - | -
Lysophospholipase L2 (2-acylglycerophosphoglycerol, n-C18:0) | H2O + 2-Acyl-sn-glycero-3-phosphoglycerol octadecanoyl => H+ + ocdca + Glycerophosphoglycerol | cytosol | 3.1.1.5 | - | -
Lysophospholipase L2 (2-acylglycerophosphoglycerol, n-C18:1) | H2O + 2-Acyl-sn-glycero-3-phosphoglycerol octadec-11-enoyl => H+ + Glycerophosphoglycerol + octadecenoate | cytosol | 3.1.1.5 | - | -
Lysyl-tRNA synthetase | ATP + L-Lysine + H+ + tRNA(Lys) => PPi + AMP + L-Lysine-tRNA (Lys) | cytosol | 6.1.1.6 | - | -
murein L,D-carboxypeptidase (murein5px4p) (periplasm) | H2O + two disacharide linked murein units, pentapeptide crosslinked tetrapeptide (A2pm->D-ala) (middle of chain) <=> Ala-Ala + two disacharide linked murein units, tripeptide crosslinked tetrapeptide (A2pm->D-ala) (middle of chain) | cytosol | 3.4.17.13 | - | -
murein L,D-carboxypeptidase (murein5p5p) (periplasm) | H2O + two linked disacharide pentapeptide murein units (uncrosslinked, middle of chain) <=> Ala-Ala + two linked disacharide pentapeptide and tripeptide murein units (uncrosslinked, middle of chain) | cytosol | 3.4.17.13 | - | -
5'-nucleotidase (dIMP) | H2O + dIMP => Phosphate + H+ + Deoxyinosine | cytosol | 3.1.3.5 | - | -
nucleoside-triphosphatase (dITP) | H2O + dITP => Phosphate + H+ + dIDP | cytosol | 3.6.1.15 | - | -
nucleoside-triphosphatase (XTP) | H2O + XTP => Phosphate + H+ + XDP | cytosol | 3.6.1.15 | - | -
polyphosphate kinase | ATP + Phosphate + H+ <=> ADP + PPi | cytosol | 2.7.4.1 | - | -
UDP-N-acetyl-D-glucosamine pyrophosphohydrolase (periplasm) | H2O + UDP-N-acetylglucosamine => UMP + N-Acetyl-D-glucosamine1-phosphate | cytosol | 3.6.1.45 | - | -
N-acetyl-D-glucosamine 1-phosphatase (periplasm) | H2O + N-Acetyl-D-glucosamine1-phosphate => Phosphate + H+ + N-Acetyl-D-glucosamine | cytosol | 3.1.3.10 | - | -
UDPgalactose pyrophosphohydrolase | H2O + UDP-galactose => UMP + D-Galactose 1-phosphate | cytosol | 3.6.1.45 | - | -
D-galactose 1-phosphatase | H2O + D-Galactose 1-phosphate => Phosphate + H+ + Galactose | cytosol | 3.1.3.10 | - | -
UDP-D-glucuronate pyrophosphohydrolase (periplasm) | H2O + UDPglucuronate => UMP + D-Glucuronate 1-phosphate | cytosol | 3.6.1.45 | - | -
1,4-alpha-glucan branching enzyme | Amylose <=> Glycogen | cytosol | 2.4.1.18 | - | -
cpd00155 phosphorylase | Phosphate + H+ + Glycogen <=> Glucose-1-phosphate + glycogen(n-1) | cytosol | 2.4.1.1 | - | -
glycogen phosphorylase | Phosphate + H+ + branching glycogen <=> Glucose-1-phosphate + glycogen(n-1)branch | cytosol | 2.4.1.1 | - | -
glycogen synthase (ADPGlc) | ADPglucose + glycogen(n-1) <=> ADP + Glycogen | cytosol | 2.4.1.21 | - | -
1,4-alpha-glucan branching enzyme (glycogen -> bglycogen) | Glycogen <=> branching glycogen | cytosol | 2.4.1.18 | - | -
glycogen synthase (UDPGlc) | UDP-glucose + glycogen(n-1) <=> UDP + Glycogen | cytosol | 2.4.1.11 | - | -
glutamate-5-semialdehyde dehydrogenase | NADH + L-Glutamyl 5-phosphate <=> NAD + Phosphate + L-Glutamate5-semialdehyde | cytosol | 1.2.1.41 | - | -
fatty-acid--CoA ligase (n-C26:0), peroxisomal | ATP + CoA + H+ + hexacosanoate => PPi + AMP + Hexacosanoyl-CoA | cytosol | 6.2.1.3 | - | -
fatty-acid--CoA ligase (n-C24:0), peroxisomal | ATP + CoA + H+ + tetracosanoate => PPi + AMP + Lignoceroyl-CoA | cytosol | 6.2.1.3 | - | -
fatty-acid--CoA ligase (octadecynoate) | ATP + CoA + H+ + octadecynoate => PPi + AMP + Octadecynoyl-CoA | cytosol | 6.2.1.3 | - | -
3-hydroxyacyl-CoA dehydratase (3-hydroxyhexacosyl-CoA), peroxisomal | H2O + trans-Hexacos-2-enoyl-CoA <=> (S)-3-Hydroxyhexacosyl-CoA | cytosol | 4.2.1.17 | - | -
nucleoside-triphosphatase (dGTP) | H2O + dGTP => Phosphate + H+ + dGDP | cytosol | 3.6.1.15 | - | -
rxn90002 | H+ + 3-Phosphoglycerate + dGTP <=> 1,3-Bisphospho-D-glycerate + dGDP | cytosol | 2.7.2.3 | - | -
3-Phospho-D-glyceroyl phosphate phosphohydrolase | H2O + 1,3-Bisphospho-D-glycerate => Phosphate + 2 H+ + 3-Phosphoglycerate | cytosol | 3.6.1.7 | - | -
rxn90003 | H+ + dATP + 3-Phosphoglycerate <=> dADP + 1,3-Bisphospho-D-glycerate | cytosol | 2.7.2.3 | - | -
mevalonate kinase (ctp) | CTP + Mevalonic acid => CDP + 5-phosphomevalonate | cytosol | 2.7.1.36 | - | -
4-amino-5-hydroxymethyl-2-methylpyrimidine synthetase | AIR => Phosphate + Glycolaldehyde + Toxopyrimidine | cytosol | - | - | -
cytosine 5-methyltransferase | S-Adenosyl-L-methionine + Cytosine => S-Adenosyl-homocysteine + H+ + 5-Methylcytosine | cytosol | 2.1.1.37 | - | -
alpha-amylase | Starch <=> Dextrin | cytosol | 3.2.1.1 | - | -
fatty-acid--CoA ligase (Iso-C16:1) | ATP + CoA + Fatty acid (Iso-C16:1) => PPi + AMP + Iso-C16:1 CoA | cytosol | 6.2.1.3 | - | -
fatty-acid--CoA ligase (anteiso-C17:1) | ATP + CoA + Fatty acid (Anteiso-C17:1) => PPi + AMP + Anteiso-C17:1 CoA | cytosol | 6.2.1.3 | - | -
fatty-acid--CoA ligase (Iso-C17:1) | ATP + CoA + Fatty acid (Iso-C17:1) => PPi + AMP + Iso-C17:1 CoA | cytosol | 6.2.1.3 | - | -
dCMP deaminase (CMP) | H2O + CMP + H+ => NH3 + UMP | cytosol | 3.5.4.12 | - | -
NAD kinase (GTP) | NAD + GTP => NADP + GDP | cytosol | 2.7.1.23 | - | -
NAD kinase (dGTP) | NAD + dGTP => NADP + dGDP | cytosol | 2.7.1.23 | - | -
NAD kinase (dTTP) | NAD + TTP => NADP + dTDP | cytosol | 2.7.1.23 | - | -
cob(I)alamin adenosyltransferase | H2O + ATP + Cbl <=> Phosphate + PPi + Calomide | cytosol | 2.5.1.17 | - | -
CDP-glycerol:poly(glycerophosphate) glycerophosphotransferase | 45 CDPglycerol + N-Acetyl-beta-D-mannosaminyl-1,4-N-acetyl-D- glucosaminyldiphosphoundecaprenol => 45 CMP + Prenol-45n teichoic acid | cytosol | 2.7.8.12 | - | -
isoheptadecanoyl-Diacylglycerol kinase | ATP + 1,2-Diisoheptadecanoyl-sn-glycerol => ADP + 1,2-diisoheptadecanoyl-sn-glycerol 3-phosphate | cytosol | 2.7.1.107 | - | -
anteisoheptadecanoyl-Diacylglycerol kinase | ATP + 1,2-Dianteisoheptadecanoyl-sn-glycerol => ADP + 1,2-dianteisoheptadecanoyl-sn-glycerol 3-phosphate | cytosol | 2.7.1.107 | - | -
isotetradecanoyl-Diacylglycerol kinase | ATP + 1,2-Diisotetradecanoyl-sn-glycerol => ADP + 1,2-diisotetradecanoyl-sn-glycerol 3-phosphate | cytosol | 2.7.1.107 | - | -
isopentadecanoyl-Diacylglycerol kinase | ATP + 1,2-Diisopentadecanoyl-sn-glycerol => ADP + 1,2-diisopentadecanoyl-sn-glycerol 3-phosphate | cytosol | 2.7.1.107 | - | -
anteisopentadecanoyl-Diacylglycerol kinase | ATP + 1,2-Dianteisopentadecanoyl-sn-glycerol => ADP + 1,2-dianteisopentadecanoyl-sn-glycerol 3-phosphate | cytosol | 2.7.1.107 | - | -
isohexadecanoyl-Diacylglycerol kinase | ATP + 1,2-Diisohexadecanoyl-sn-glycerol => ADP + 1,2-diisohexadecanoyl-sn-glycerol 3-phosphate | cytosol | 2.7.1.107 | - | -
palmitoyl-lipoteichoic acid synthesis (n=24), linked, unsubstituted | 24 CDPglycerol + Diglucosyl-1,2 dipalmitoylglycerol => 24 CMP + Palmitoyllipoteichoic acid (n=24), linked, unsubstituted | cytosol | 2.7.8.12 | - | -
myristoyl-lipoteichoic acid synthesis (n=24), linked, unsubstituted | 24 CDPglycerol + Diglucosyl-1,2 dimyristoylglycerol => 24 CMP + Myristoyllipoteichoic acid (n=24), linked, unsubstituted | cytosol | 2.7.8.12 | - | -
stearoyl-lipoteichoic acid synthesis (n=24), linked, unsubstituted | 24 CDPglycerol + Diglucosyl-1,2 distearoylglycerol => 24 CMP + Stearoyllipoteichoic acid (n=24), linked, unsubstituted | cytosol | 2.7.8.12 | - | -
isoheptadecanoyl-lipoteichoic acid synthesis (n=24), linked, unsubstituted | 24 CDPglycerol + Diglucosyl-1,2 diisoheptadecanoylglycerol => 24 CMP + Isoheptadecanoyllipoteichoic acid (n=24), linked, unsubstituted | cytosol | 2.7.8.12 | - | -
anteisoheptadecanoyl-lipoteichoic acid synthesis (n=24), linked, unsubstituted | 24 CDPglycerol + Diglucosyl-1,2 dianteisoheptadecanoylglycerol => 24 CMP + Anteisoheptadecanoyllipoteichoic acid (n=24), linked, unsubstituted | cytosol | 2.7.8.12 | - | -
isotetradecanoyl-lipoteichoic acid synthesis (n=24), linked, unsubstituted | 24 CDPglycerol + Diglucosyl-1,2 diisotetradecanoylglycerol => 24 CMP + Isotetradecanoyllipoteichoic acid (n=24), linked, unsubstituted | cytosol | 2.7.8.12 | - | -
isopentadecanoyl-lipoteichoic acid synthesis (n=24), linked, unsubstituted | 24 CDPglycerol + Diglucosyl-1,2 diisopentadecanoylglycerol => 24 CMP + Isopentadecanoyllipoteichoic acid (n=24), linked, unsubstituted | cytosol | 2.7.8.12 | - | -
anteisopentadecanoyl-lipoteichoic acid synthesis (n=24), linked, unsubstituted | 24 CDPglycerol + Diglucosyl-1,2 dianteisopentadecanoylglycerol => 24 CMP + Anteisopentadecanoyllipoteichoic acid (n=24), linked, unsubstituted | cytosol | 2.7.8.12 | - | -
isohexadecanoyl-lipoteichoic acid synthesis (n=24), linked, unsubstituted | 24 CDPglycerol + Diglucosyl-1,2 diisohexadecanoylglycerol => 24 CMP + Isohexadecanoyllipoteichoic acid (n=24), linked, unsubstituted | cytosol | 2.7.8.12 | - | -
fatty-acid--CoA ligase (Iso-C14:0) | ATP + CoA + H+ + fa1 => PPi + AMP + Iso-C14:0 CoA | cytosol | 6.2.1.3 | - | -
fatty-acid--CoA ligase (anteiso-C15:0) | ATP + CoA + H+ + fa4 => PPi + AMP + Anteiso-C15:0 CoA | cytosol | 6.2.1.3 | - | -
fatty-acid--CoA ligase (Iso-C15:0) | ATP + CoA + H+ + fa3 => PPi + AMP + Iso-C15:0 CoA | cytosol | 6.2.1.3 | - | -
fatty-acid--CoA ligase (Iso-C16:0) | ATP + CoA + H+ + fa6 => PPi + AMP + Iso-C16:0 CoA | cytosol | 6.2.1.3 | - | -
fatty-acid--CoA ligase (anteiso-C17:0) | ATP + CoA + H+ + fa12 => PPi + AMP + Anteiso-C17:0 CoA | cytosol | 6.2.1.3 | - | -
fatty-acid--CoA ligase (Iso-C17:0) | ATP + CoA + H+ + fa11 => PPi + AMP + Iso-C17:0 CoA | cytosol | 6.2.1.3 | - | -
S-Adenosyl-L-methionine:tRNA (guanine-N1-)-methyltransferase | S-Adenosyl-L-methionine + tRNA guanine => S-Adenosyl-homocysteine + H+ + tRNA containing N1-methylguanine | cytosol | 2.1.1.31 | - | -
S-Adenosyl-L-methionine:tRNA (guanine-N7-)-methyltransferase | S-Adenosyl-L-methionine + tRNA guanine => S-Adenosyl-homocysteine + tRNA containing N7-methylguanine | cytosol | 2.1.1.33 | - | -
rxn11599 | H2O + Penicillin G => H+ + Benzylpenicilloic acid | cytosol | 3.5.2.6 | - | -
ferrochelatase | Fe2+ + Protoporphyrin <=> Heme + 2 H+ | cytosol | - | - | -
adenine phosphoribosyltransferase | PPi + AICAR <=> PRPP + C04051 | cytosol | 2.4.2.7 | - | -
3-Hydroxybutyryl-CoA-hydratase | H2O + Crotonyl-CoA <=> 3-Hydroxybutyryl-CoA | cytosol | - | - | -
3-Hydroxybutyryl-CoA-reductase | NAD + 3-Hydroxybutyryl-CoA <=> NADH + H+ + Acetoacetyl-CoA | cytosol | - | - | -
ferredoxin-NADP reductase | NADP + H+ + ferrodoxin (reduced form 4:2) <=> NADPH + ferrodoxin (oxidized form 4:2) | cytosol | 1.18.1.2 | - | -
L-Lactate dehydrogenase (menaquinone-7) | L-Lactate + Menaquinone 7 => Pyruvate + mql7 | cytosol | 1.1.2.3 | - | -
L-Lactate dehydrogenase (methylmenaquinone-7) | L-Lactate + methylmenaquinone 7 => Pyruvate + methymenaquinol 7 | cytosol | 1.1.2.3 | - | -
proline oxidase | L-Proline + Ubiquinone-8 => H+ + 1-Pyrroline-5-carboxylate + Ubiquinol-8 | cytosol | 1.5.1.2 | - | -
Spermidine dehydrogenase | 4-Aminobutanal + 1,3-Propanediamine + FADH2 => H2O + FAD + Spermidine | cytosol | - | - | -
Peptidoglycan subunit synthesis | 2 Undecaprenyl-diphospho-N-acetylmuramoyl--N-acetylglucosamine-L-ala-D-glu-meso-2-6-diaminopimeloyl-D-ala-D-ala => 2 H+ + 2 Bactoprenyl diphosphate + two linked disacharide pentapeptide murein units (uncrosslinked, middle of chain) | cytosol | - | - | -
[enzyme]-S-sulfanylcysteine:tRNA-uridine sulfurtransferase(ATP-hydrolysing) | ATP + tRNA uridine + C15812 <=> PPi + AMP + C15811 + tRNA containing s2U | cytosol | 2.8.1.4 | - | -
S-Adenosyl-L-methionine:protein-L-glutamate O-methyltransferase | S-Adenosyl-L-methionine + Protein glutamate => S-Adenosyl-homocysteine + Protein glutamate methyl ester | cytosol | 2.1.1.80 | - | -
Protein-L-glutamate-O4-methyl-ester acylhydrolase | H2O + Protein glutamate methyl ester <=> H+ + Methanol + Protein glutamate | cytosol | 3.1.1.61 | - | -
flavodoxin reductase (NADPH) | NADPH + H+ + flavodoxin (oxidized) <=> NADP + flavodoxin (reduced) | cytosol | 1.18.1.2 | - | -
ribonucleoside-triphosphate reductase (ATP) (flavodoxin) | ATP + flavodoxin (reduced) <=> H2O + dATP + flavodoxin (oxidized) | cytosol | - | - | -
ribonucleoside-triphosphate reductase (CTP) (flavodoxin) | CTP + flavodoxin (reduced) <=> H2O + dCTP + flavodoxin (oxidized) | cytosol | - | - | -